Urea cycle in Paenibacillus agilis

Class: Nitrogen metabolism. Proteins placed by automatic annotation (unreviewed entries).

Sub-pathway: L-ornithine and urea from L-arginine
Step 1 of 1: arginase (EC 3.5.3.1). Genes: rocF (FPZ44_09780, A0A559J0G4)
  L-arginine + H2O = urea + L-ornithine [RHEA:20569]
